# Pentose phosphate pathway - Burkholderia cenocepacia H111
KEGG pathway bceo00030
Organism: Burkholderia cenocepacia H111 (Prokaryotes > Bacteria > Betaproteobacteria > Burkholderia)
Derived from the reference map by orthology, which does not show that the pathway is active here.
Class: Metabolism > Carbohydrate metabolism

Pentose phosphate pathway (Pentose phosphate cycle) (module M00004, complete in this genome):
(1) beta-D-Glucose 6-phosphate => D-Glucono-1,5-lactone 6-phosphate. beta-D-Glucose 6-phosphate + NADP+ <=> D-Glucono-1,5-lactone 6-phosphate + NADPH + H+ (R02736, EC 1.1.1.363, 1.1.1.49). Catalysed by glucose-6-phosphate 1-dehydrogenase: zwf (I35_6498), zwf (I35_0826). Alternatively: beta-D-Glucose 6-phosphate + NAD+ <=> D-Glucono-1,5-lactone 6-phosphate + NADH + H+ (R10907, EC 1.1.1.363). Catalysed by glucose-6-phosphate 1-dehydrogenase: zwf.
(2) D-Glucono-1,5-lactone 6-phosphate => 6-Phospho-D-gluconate. D-Glucono-1,5-lactone 6-phosphate + H2O <=> 6-Phospho-D-gluconate (R02035, EC 3.1.1.31). Catalysed by 6-phosphogluconolactonase: pgl (I35_0825); 6-phosphogluconolactonase: I35_2192, I35_2346.
(3) 6-Phospho-D-gluconate => D-Ribulose 5-phosphate. 6-Phospho-D-gluconate + NADP+ <=> D-Ribulose 5-phosphate + CO2 + NADPH + H+ (R01528, EC 1.1.1.44). Catalysed by 6-phosphogluconate dehydrogenase: gnd (I35_4861). Alternatively: 6-Phospho-D-gluconate + NAD+ <=> D-Ribulose 5-phosphate + CO2 + NADH + H+ (R10221, EC 1.1.1.343). Catalysed by 6-phosphogluconate dehydrogenase: gnd.
(4) D-Ribulose 5-phosphate <=> D-Xylulose 5-phosphate (R01529, EC 5.1.3.1). Catalysed by ribulose-phosphate 3-epimerase: I35_0391.
(5) From the product of step 3: D-Ribulose 5-phosphate <=> D-Ribose 5-phosphate. D-Ribose 5-phosphate <=> D-Ribulose 5-phosphate (R01056, EC 5.3.1.6). Catalysed by ribose 5-phosphate isomerase A: rpiA (I35_1454).
(6) D-Ribose 5-phosphate + D-Xylulose 5-phosphate <=> Sedoheptulose 7-phosphate + D-Glyceraldehyde 3-phosphate. Sedoheptulose 7-phosphate + D-Glyceraldehyde 3-phosphate <=> D-Ribose 5-phosphate + D-Xylulose 5-phosphate (R01641, EC 2.2.1.1). Catalysed by transketolase: tktA (I35_0486).
(7) Sedoheptulose 7-phosphate + D-Glyceraldehyde 3-phosphate <=> D-Erythrose 4-phosphate + D-Fructose 6-phosphate (R08575, EC 2.2.1.2). Catalysed by transaldolase: talB (I35_2360).
(8) D-Erythrose 4-phosphate + D-Xylulose 5-phosphate <=> D-Fructose 6-phosphate + D-Glyceraldehyde 3-phosphate. D-Fructose 6-phosphate + D-Glyceraldehyde 3-phosphate <=> D-Erythrose 4-phosphate + D-Xylulose 5-phosphate (R01067, EC 2.2.1.1). Catalysed by transketolase: tktA.
(9) D-Fructose 6-phosphate <=> alpha-D-Glucose 6-phosphate. alpha-D-Glucose 6-phosphate <=> D-Fructose 6-phosphate (R13199, EC 5.3.1.9). Catalysed by glucose-6-phosphate isomerase: pgi (I35_1911).
(10) alpha-D-Glucose 6-phosphate <=> beta-D-Glucose 6-phosphate (R02739, EC 5.3.1.9). Catalysed by glucose-6-phosphate isomerase: pgi.

Entner-Doudoroff pathway, glucose-6P => glyceraldehyde-3P + pyruvate (module M00008, complete in this genome):
(1) beta-D-Glucose 6-phosphate => D-Glucono-1,5-lactone 6-phosphate. Reaction R02736 (zwf), as in step 1 of module M00004.
(2) D-Glucono-1,5-lactone 6-phosphate => 6-Phospho-D-gluconate. Reaction R02035 (pgl, I35_2192, I35_2346), as in step 2 of module M00004.
(3) 6-Phospho-D-gluconate => 2-Dehydro-3-deoxy-6-phospho-D-gluconate. 6-Phospho-D-gluconate <=> 2-Dehydro-3-deoxy-6-phospho-D-gluconate + H2O (R02036, EC 4.2.1.12). Catalysed by phosphogluconate dehydratase: edd (I35_0508).
(4) 2-Dehydro-3-deoxy-6-phospho-D-gluconate <=> D-Glyceraldehyde 3-phosphate + Pyruvate (R05605, EC 4.1.2.14). Catalysed by 2-dehydro-3-deoxyphosphogluconate aldolase / (4S)-4-hydroxy-2-oxoglutarate aldolase: eda (I35_0509).

Further reactions:
  D-Fructose 1,6-bisphosphate <=> D-Glyceraldehyde 3-phosphate. D-Fructose 1,6-bisphosphate <=> Glycerone phosphate + D-Glyceraldehyde 3-phosphate (R01068, EC 4.1.2.13). Catalysed by fructose-bisphosphate aldolase, class II: cbbA (I35_2696).
  D-Ribose 5-phosphate <=> 5-Phospho-alpha-D-ribose 1-diphosphate. ATP + D-Ribose 5-phosphate <=> AMP + 5-Phospho-alpha-D-ribose 1-diphosphate (R01049, EC 2.7.6.1). Catalysed by ribose-phosphate pyrophosphokinase: prsA (I35_2869).
  2-Dehydro-3-deoxy-D-gluconate => 2-Dehydro-3-deoxy-6-phospho-D-gluconate. ATP + 2-Dehydro-3-deoxy-D-gluconate <=> ADP + 2-Dehydro-3-deoxy-6-phospho-D-gluconate (R01541, EC 2.7.1.45). Catalysed by 2-dehydro-3-deoxygluconokinase: I35_1720, I35_1772.
  D-Glyceraldehyde 3-phosphate => 3-Phospho-D-glycerate. D-Glyceraldehyde 3-phosphate + NADP+ + H2O <=> 3-Phospho-D-glycerate + NADPH + H+ (R01058, EC 1.2.1.9). Catalysed by glyceraldehyde-3-phosphate dehydrogenase (NADP+): I35_4392.
  D-Fructose 1,6-bisphosphate => D-Fructose 6-phosphate. D-Fructose 1,6-bisphosphate + H2O <=> D-Fructose 6-phosphate + Orthophosphate (R00762, EC 3.1.3.11). Catalysed by fructose-1,6-bisphosphatase I: fbp (I35_0876).
  alpha-D-Glucose 6-phosphate <=> beta-D-Fructose 6-phosphate (R02740, EC 5.3.1.9). Catalysed by glucose-6-phosphate isomerase: pgi.
  D-Gluconic acid => 6-Phospho-D-gluconate. ATP + D-Gluconic acid <=> ADP + 6-Phospho-D-gluconate (R01737, EC 2.7.1.12). Catalysed by gluconokinase: I35_0511.
  D-Gluconic acid <=> 2-Keto-D-gluconic acid. D-Gluconic acid + NADP+ <=> 2-Keto-D-gluconic acid + NADPH + H+ (R01739, EC 1.1.1.215). Catalysed by glyoxylate/hydroxypyruvate/2-ketogluconate reductase: tkrA (I35_1718), I35_0972.
  D-Gluconic acid => 2-Keto-D-gluconic acid. D-Gluconic acid + FAD <=> 2-Keto-D-gluconic acid + FADH2 (R01741, EC 1.1.99.3). Catalysed by gluconate 2-dehydrogenase alpha chain: I35_5209; gluconate 2-dehydrogenase gamma chain: I35_5208.
  D-Glucose => D-Glucono-1,5-lactone. D-Glucose + Quinone <=> D-Glucono-1,5-lactone + Hydroquinone (R00305, EC 1.1.5.9). Catalysed by glucose dehydrogenase: I35_5605, I35_5669.
  D-Glucono-1,5-lactone => D-Gluconic acid. D-Glucono-1,5-lactone + H2O <=> D-Gluconic acid (R01519, EC 3.1.1.17). Catalysed by gluconolactonase: I35_6484.
  D-Ribose <=> D-Ribose 5-phosphate. ATP + D-Ribose <=> ADP + D-Ribose 5-phosphate (R01051, EC 2.7.1.15). Catalysed by ribokinase: I35_1572, I35_7097, I35_7758.
  alpha-D-Ribose 1-phosphate <=> D-Ribose 5-phosphate (R01057, EC 5.4.2.2). Catalysed by phosphomannomutase / phosphoglucomutase: manB (I35_0760).
  2-Deoxy-D-ribose 5-phosphate <=> D-Glyceraldehyde 3-phosphate. 2-Deoxy-D-ribose 5-phosphate <=> D-Glyceraldehyde 3-phosphate + Acetaldehyde (R01066, EC 4.1.2.4). Catalysed by deoxyribose-phosphate aldolase: deoC (I35_7762).
  Deoxyribose <=> 2-Deoxy-D-ribose 5-phosphate. 2-Deoxy-D-ribose 5-phosphate + ADP <=> Deoxyribose + ATP (R02750, EC 2.7.1.15). Catalysed by ribokinase: I35_1572, I35_7097, I35_7758.

Modules complete in this genome:
  Pentose phosphate pathway (Pentose phosphate cycle) (M00004)
  PRPP biosynthesis, ribose-5P => PRPP (M00005)
  Pentose phosphate pathway, oxidative phase, glucose-6P => ribulose-5P (M00006)
  Pentose phosphate pathway, non-oxidative phase, fructose-6P => ribose-5P (M00007)
  Entner-Doudoroff pathway, glucose-6P => glyceraldehyde-3P + pyruvate (M00008)
